Pathway: Pentose phosphate pathway - Diachasma alloeum
KEGG pathway dam00030
Organism: Diachasma alloeum (Eukaryotes > Animals > Insects > Hymenoptera)
Genes are placed on KEGG's reference pathway by orthology. The organism may not use every step.
Class: Metabolism > Carbohydrate metabolism

The pentose phosphate pathway is a process of glucose turnover that produces NADPH as reducing equivalents and pentoses as essential parts of nucleotides. There are two different phases in the pathway. One is irreversible oxidative phase in which glucose-6P is converted to ribulose-5P by oxidative decarboxylation, and NADPH is generated. The other is reversible non-oxidative phase in which phosphorylated sugars are interconverted to generate xylulose-5P, ribulose-5P, and ribose-5P. Phosphoribosyl pyrophosphate (PRPP) formed from ribose-5P is an activated compound used in the biosynthesis of histidine and purine/pyrimidine nucleotides. This pathway map also shows the Entner-Doudoroff pathway where 6-P-gluconate is dehydrated and then cleaved into pyruvate and glyceraldehyde-3P.

Pentose phosphate pathway (Pentose phosphate cycle) (module M00004, complete in this genome)
1) beta-D-Glucose 6-phosphate => D-Glucono-1,5-lactone 6-phosphate. beta-D-Glucose 6-phosphate + NADP+ <=> D-Glucono-1,5-lactone 6-phosphate + NADPH + H+ (R02736, EC 1.1.1.363, 1.1.1.49). Catalysed by glucose-6-phosphate 1-dehydrogenase: Zw (107038230). Alternatively: beta-D-Glucose 6-phosphate + NAD+ <=> D-Glucono-1,5-lactone 6-phosphate + NADH + H+ (R10907, EC 1.1.1.363). Catalysed by glucose-6-phosphate 1-dehydrogenase: Zw.
2) D-Glucono-1,5-lactone 6-phosphate => 6-Phospho-D-gluconate. D-Glucono-1,5-lactone 6-phosphate + H2O <=> 6-Phospho-D-gluconate (R02035, EC 3.1.1.31). Catalysed by 6-phosphogluconolactonase: Pgls (107039337).
3) 6-Phospho-D-gluconate => D-Ribulose 5-phosphate. 6-Phospho-D-gluconate + NADP+ <=> D-Ribulose 5-phosphate + CO2 + NADPH + H+ (R01528, EC 1.1.1.44). Catalysed by 6-phosphogluconate dehydrogenase: Pgd (107039946). Alternatively: 6-Phospho-D-gluconate + NAD+ <=> D-Ribulose 5-phosphate + CO2 + NADH + H+ (R10221, EC 1.1.1.343). Catalysed by 6-phosphogluconate dehydrogenase: Pgd.
4) D-Ribulose 5-phosphate <=> D-Xylulose 5-phosphate (R01529, EC 5.1.3.1). Catalysed by ribulose-phosphate 3-epimerase: Rpe (107041033).
5) From the product of step 3: D-Ribulose 5-phosphate <=> D-Ribose 5-phosphate. D-Ribose 5-phosphate <=> D-Ribulose 5-phosphate (R01056, EC 5.3.1.6). Catalysed by ribose 5-phosphate isomerase A: Rpi (107038757).
6) D-Ribose 5-phosphate + D-Xylulose 5-phosphate <=> Sedoheptulose 7-phosphate + D-Glyceraldehyde 3-phosphate. Sedoheptulose 7-phosphate + D-Glyceraldehyde 3-phosphate <=> D-Ribose 5-phosphate + D-Xylulose 5-phosphate (R01641, EC 2.2.1.1). Catalysed by transketolase: 107037271.
7) Sedoheptulose 7-phosphate + D-Glyceraldehyde 3-phosphate <=> D-Erythrose 4-phosphate + D-Fructose 6-phosphate (R08575, EC 2.2.1.2). Catalysed by transaldolase: Taldo (107039428).
8) D-Erythrose 4-phosphate + D-Xylulose 5-phosphate <=> D-Fructose 6-phosphate + D-Glyceraldehyde 3-phosphate. D-Fructose 6-phosphate + D-Glyceraldehyde 3-phosphate <=> D-Erythrose 4-phosphate + D-Xylulose 5-phosphate (R01067, EC 2.2.1.1). Catalysed by transketolase: 107037271.
9) D-Fructose 6-phosphate <=> alpha-D-Glucose 6-phosphate. alpha-D-Glucose 6-phosphate <=> D-Fructose 6-phosphate (R13199, EC 5.3.1.9). Catalysed by glucose-6-phosphate isomerase: Pgi (107041881).
10) alpha-D-Glucose 6-phosphate <=> beta-D-Glucose 6-phosphate (R02739, EC 5.3.1.9). Catalysed by glucose-6-phosphate isomerase: Pgi.

Further reactions
* D-Fructose 6-phosphate => D-Fructose 1,6-bisphosphate. ATP + D-Fructose 6-phosphate <=> ADP + D-Fructose 1,6-bisphosphate (R00756, EC 2.7.1.11). Catalysed by 6-phosphofructokinase 1: Pfk (107042204).
* D-Fructose 1,6-bisphosphate <=> D-Glyceraldehyde 3-phosphate. D-Fructose 1,6-bisphosphate <=> Glycerone phosphate + D-Glyceraldehyde 3-phosphate (R01068, EC 4.1.2.13). Catalysed by fructose-bisphosphate aldolase, class I: Ald1 (107042657).
* D-Ribose 5-phosphate <=> 5-Phospho-alpha-D-ribose 1-diphosphate. ATP + D-Ribose 5-phosphate <=> AMP + 5-Phospho-alpha-D-ribose 1-diphosphate (R01049, EC 2.7.6.1). Catalysed by ribose-phosphate pyrophosphokinase: Prps (107044356).
* D-Fructose 1,6-bisphosphate => D-Fructose 6-phosphate. D-Fructose 1,6-bisphosphate + H2O <=> D-Fructose 6-phosphate + Orthophosphate (R00762, EC 3.1.3.11). Catalysed by fructose-1,6-bisphosphatase I: fbp (107044263).
* alpha-D-Glucose 6-phosphate <=> beta-D-Fructose 6-phosphate (R02740, EC 5.3.1.9). Catalysed by glucose-6-phosphate isomerase: Pgi.
* D-Glycerate => 2-Phospho-D-glycerate. D-Glycerate + ATP <=> 2-Phospho-D-glycerate + ADP (R08572, EC 2.7.1.165). Catalysed by glycerate 2-kinase: 107035508.
* D-Glucose => D-Glucono-1,5-lactone. D-Glucose + Quinone <=> D-Glucono-1,5-lactone + Hydroquinone (R00305, EC 1.1.5.9). Catalysed by glucose 1-dehydrogenase (FAD, quinone): 107036047, 107036048, 107038334, 107038335, 107047783.
* D-Glucono-1,5-lactone => D-Gluconic acid. D-Glucono-1,5-lactone + H2O <=> D-Gluconic acid (R01519, EC 3.1.1.17). Catalysed by gluconolactonase: 107036556, 107040552, 107040553.
* D-Ribose <=> D-Ribose 5-phosphate. ATP + D-Ribose <=> ADP + D-Ribose 5-phosphate (R01051, EC 2.7.1.15). Catalysed by ribokinase: 107043285.
* alpha-D-Ribose 1-phosphate <=> D-Ribose 5-phosphate (R01057, EC 5.4.2.2, 5.4.2.7). Catalysed by phosphoglucomutase: Pgm1 (107040989); phosphoglucomutase / phosphopentomutase: Pgm2a (107048169).
* Sedoheptulose => Sedoheptulose 7-phosphate. ATP + Sedoheptulose <=> ADP + Sedoheptulose 7-phosphate (R01844, EC 2.7.1.14). Catalysed by sedoheptulokinase: 107037376.
* 2-Deoxy-D-ribose 1-phosphate <=> 2-Deoxy-D-ribose 5-phosphate (R02749, EC 5.4.2.7). Catalysed by phosphoglucomutase / phosphopentomutase: Pgm2a.
* 2-Deoxy-D-ribose 5-phosphate <=> D-Glyceraldehyde 3-phosphate. 2-Deoxy-D-ribose 5-phosphate <=> D-Glyceraldehyde 3-phosphate + Acetaldehyde (R01066, EC 4.1.2.4). Catalysed by deoxyribose-phosphate aldolase: Dera (107044344).
* Deoxyribose <=> 2-Deoxy-D-ribose 5-phosphate. 2-Deoxy-D-ribose 5-phosphate + ADP <=> Deoxyribose + ATP (R02750, EC 2.7.1.15). Catalysed by ribokinase: 107043285.

Compounds on the reference map, across all species
Pyruvate; D-Glucose; D-Fructose 6-phosphate; D-Ribose 5-phosphate; D-Glyceraldehyde 3-phosphate; 5-Phospho-alpha-D-ribose 1-diphosphate; D-Ribose; 3-Phospho-D-glycerate; D-Glucono-1,5-lactone; D-Ribulose 5-phosphate; 2-Dehydro-3-deoxy-D-gluconate; beta-D-Glucose; D-Xylulose 5-phosphate; D-Gluconic acid; D-Glycerate; D-Erythrose 4-phosphate; 6-Phospho-D-gluconate; D-Fructose 1,6-bisphosphate; D-Glyceraldehyde; alpha-D-Ribose 1-phosphate; 2-Phospho-D-glycerate; alpha-D-Glucose 6-phosphate; 2-Deoxy-D-ribose 1-phosphate; 2-Deoxy-D-ribose 5-phosphate; D-Ribose 1,5-bisphosphate; beta-D-Glucose 6-phosphate; D-Ribulose 1,5-bisphosphate; 6-Phospho-2-dehydro-D-gluconate; D-Glucono-1,5-lactone 6-phosphate; Deoxyribose; Sedoheptulose; 2-Amino-2-deoxy-D-gluconate; 2-Dehydro-3-deoxy-6-phospho-D-gluconate; Sedoheptulose 7-phosphate; D-arabino-Hex-3-ulose 6-phosphate; 2-Keto-D-gluconic acid; D-Glucosaminate-6-phosphate

Modules complete in this genome
* Pentose phosphate pathway (Pentose phosphate cycle) (M00004)
* PRPP biosynthesis, ribose-5P => PRPP (M00005)
* Pentose phosphate pathway, oxidative phase, glucose-6P => ribulose-5P (M00006)
* Pentose phosphate pathway, non-oxidative phase, fructose-6P => ribose-5P (M00007)

Related pathways
* Glycolysis / Gluconeogenesis; Pentose and glucuronate interconversions; Galactose metabolism; Purine metabolism; Pyrimidine metabolism; Histidine metabolism; Glyoxylate and dicarboxylate metabolism; Vitamin B6 metabolism
